POLDIP3
Organism: Homo sapiens

Predicted complexes listed under this subunit:
1. POLDIP3, SLC35B3 [hu.MAP3]
2. ALKBH5, POLDIP3, SLC35B3 [hu.MAP3]
3. THOC7, CCDC9B, THOC1, POLDIP3, CHTOP [hu.MAP]
4. FXR1, RSPO1, ALKBH5, ALYREF, THOC6, POLDIP3, CHTOP [hu.MAP3]
5. ZC3H11A, THOC5, THOC7, THOC6, THOC2, THOC1, THOC3, POLDIP3 [hu.MAP2]
6. SARNP, THOC5, THOC7, ALKBH5, C19orf47, THOC1, POLDIP3, RBM27 [hu.MAP3]
7. THOC5, THOC7, ALKBH5, CCDC9B, C19orf47, THOC1, POLDIP3, RBM27 [hu.MAP3]
8. DDX39A, DDX39B, RSPO1, NCBP3, ALYREF, THOC6, THOC2, THOC3, FYTTD1, POLDIP3, CHTOP [hu.MAP3]
9. ZC3H11A, THOC5, NCBP3, THOC7, CCDC9B, THOC6, C19orf47, THOC1, THOC3, POLDIP3, CHTOP [hu.MAP]
10. DDX39A, FXR1, DDX39B, RSPO1, NCBP3, THOC7, ALKBH5, ALYREF, THOC6, THOC3, FYTTD1, POLDIP3, CHTOP [hu.MAP3]
11. DDX39A, SARNP, DDX39B, RSPO1, NCBP3, THOC7, ALYREF, THOC6, THOC2, THOC3, FYTTD1, POLDIP3, CHTOP [hu.MAP3]
12. DDX39A, ZC3H11A, THOC5, DDX39B, NCBP3, THOC7, THOC6, C19orf47, THOC2, THOC1, THOC3, RBM15, POLDIP3 [hu.MAP]
13. DDX39A, FXR1, DDX39B, RSPO1, NCBP3, THOC7, ALKBH5, ALYREF, THOC6, THOC2, THOC3, FYTTD1, POLDIP3, CHTOP [hu.MAP3]
14. DDX39A, KIF1C, ZC3H11A, SARNP, THOC5, DDX39B, THOC7, ALYREF, THOC6, THOC2, THOC1, THOC3, FYTTD1, POLDIP3 [hu.MAP3]
15. FXR1, RSPO1, NCBP3, THOC7, ALKBH5, CCDC9B, ALYREF, THOC6, C19orf47, THOC1, THOC3, FYTTD1, POLDIP3, CHTOP [hu.MAP3]
16. ZC3H11A, SARNP, THOC5, DDX39B, NCBP3, THOC7, CCDC9B, THOC6, C19orf47, THOC2, THOC1, THOC3, FYTTD1, POLDIP3, CAAP1, CHTOP [hu.MAP2]
17. ZC3H11A, ANXA11, SARNP, THOC5, DDX39B, NCBP3, THOC7, CCDC9B, THOC6, C19orf47, THOC2, RBM33, THOC1, THOC3, FYTTD1, POLDIP3, CAAP1, DNAI1, CHTOP [hu.MAP2]